Organism: Cenchrus purpureus
Source: MapMan bin assignment (PLAZA 5.0)

Genes assigned to this bin (6):
GWHGAORA024355, GWHGAORA050076, GWHGAORA008828, GWHGAORA020534, GWHGAORA059740, GWHGAORA047463

MapMan bin: RNA processing > pre-mRNA splicing > U2-type-intron-specific major spliceosome > U1 small nuclear ribonucleoprotein particle (snRNP) > accessory protein activities > pre-mRNA-processing protein (LUC7)
Identifier: 16.2.1.1.5.2
Parent bin: RNA processing > pre-mRNA splicing > U2-type-intron-specific major spliceosome > U1 small nuclear ribonucleoprotein particle (snRNP) > accessory protein activities
